L-phenylalanine degradation in Chloroflexus aurantiacus J-10-fl

Class: Amino-acid degradation. Proteins placed by automatic annotation (unreviewed entries).

Other members. Genes: Caur_2512 (A9WI27)
